Organism: Hordeum vulgare
Source: MapMan bin assignment (PLAZA 5.0)

Genes assigned to this bin (1):
- Horvu_MOREX_6H01G114000

MapMan bin: Protein homeostasis > ubiquitin-proteasome system > 26S proteasome > 20S core particle > alpha-type components > component alpha type-6
Identifier: 19.2.5.1.1.6
Parent bin: Protein homeostasis > ubiquitin-proteasome system > 26S proteasome > 20S core particle > alpha-type components
